Pathway: Integrated stress response (ISR) signaling pathway - Kalymmatonema gypsitolerans
KEGG pathway scys04156
Organism: Kalymmatonema gypsitolerans (Prokaryotes > Bacteria > Cyanobacteriota > Kalymmatonema)
Genes are placed on KEGG's reference pathway by orthology. The organism may not use every step.
Only part of this genome's gene assignments is listed here.
Class: Cellular Processes > Cell growth and death

Genes:
  NIES4073_04630: chaperone protein DnaK [K04043]
  NIES4073_07740: chaperone protein DnaK [K04043]
  NIES4073_13370: chaperone protein DnaK [K04043]
  dnaK (NIES4073_52210): (GenBank) heat shock protein 70 [K04043]
  NIES4073_39630: chaperonin GroEL [K04077; EC 5.6.1.7]
  groEL (NIES4073_82130): (GenBank) chaperonin GroEL [K04077; EC 5.6.1.7]
  NIES4073_66520: ATPase domain-containing protein [K04079]
